Pathway: Endocytosis - Bombus huntii (Hunt bumble bee)
KEGG pathway bhun04144
Organism: Bombus huntii (Hunt bumble bee) (Eukaryotes > Animals > Insects > Hymenoptera)
Genes are placed on KEGG's reference pathway by orthology. The organism may not use every step.
Class: Cellular Processes > Transport and catabolism

Endocytosis is a mechanism for cells to remove ligands, nutrients, and plasma membrane (PM) proteins, and lipids from the cell surface, bringing them into the cell interior. Transmembrane proteins entering through clathrin-dependent endocytosis (CDE) have sequences in their cytoplasmic domains that bind to the APs (adaptor-related protein complexes) and enable their rapid removal from the PM. In addition to APs and clathrin, there are numerous accessory proteins including dynamin. Depending on the various proteins that enter the endosome membrane, these cargoes are sorted to distinct destinations. Some cargoes, such as nutrient receptors, are recycled back to the PM. Ubiquitylated membrane proteins, such as activated growth-factor receptors, are sorted into intraluminal vesicles and eventually end up in the lysosome lumen via multivesicular endosomes (MVEs). There are distinct mechanisms of clathrin-independent endocytosis (CIE) depending upon the cargo and the cell type.

Interactions and regulation (reference wiring, genes placed by orthology)
* Key: -> activation, -| inhibition, => induced expression, =| repressed expression, --- binding, -+- dissociation, ..> indirect effect, -/- lost interaction, ... state change.
* babo phosphorylates Smox
* the complex of EndoA/EndoB + Cbl --- Egfr/126870037 [FGFR2]
* the complex of lqf + Eps-15 --- Egfr/126870037 [FGFR2]
* Cbl group (Cbl, Nedd4, elgi, Smurf, Su(dx), 126867251 [TRAF6]) ubiquitinates Egfr/126870037 [FGFR2]
* Src64B phosphorylates 126864193 [CAV3]
* Vps45 --- Rbsn-5
* Rbsn-5 --- Past1
* Past1 --- Rip11
* Rip11 --- Rab11
* Vps60 --- Vps4
* Vps4 --- Vta1
* 126876097 [CHMP7] --- shrb
* shrb --- ALiX
* Chmp1 --- the complex of Vps4 + Vta1; Vps2
* Hrs --- Stam
* Mvb12 --- ALiX

Genes
* Arf51F (126863771): ADP-ribosylation factor 6 [K07941]
* PIP5K59B (126869783): phosphatidylinositol 4-phosphate 5-kinase type-1 gamma-like isoform X1 [K00889; EC 2.7.1.68]
* Pld (126868683): phospholipase D2 [K01115; EC 3.1.4.4]
* shi (126864940): dynamin isoform X1 [K01528; EC 3.6.5.5]
* Chc (126867712): clathrin heavy chain [K04646]
* AP-2alpha (126873004): AP-2 complex subunit alpha [K11824]
* AP-2mu (126872259): AP-2 complex subunit mu [K11826]
* AP-2sigma (126875106): AP-2 complex subunit sigma isoform X1 [K11827]
* babo (126873472): TGF-beta receptor type-1-like isoform X1 [K04674; EC 2.7.11.30]
* Sara (126864259): zinc finger FYVE domain-containing protein 16 isoform X1 [K04679]
* Smox (126869670): mothers against decapentaplegic homolog 3 [K23605]
* Egfr (126876531): epidermal growth factor receptor isoform X1 [K04361; EC 2.7.10.1]
* 126870037: fibroblast growth factor receptor homolog 1-like isoform X1 [K05093; EC 2.7.10.1]
* Cbl (126869298): E3 ubiquitin-protein ligase CBL-B isoform X1 [K04707; EC 2.3.2.27]
* EndoA (126864208): endophilin-A isoform X1 [K11247]
* EndoB (126873462): endophilin-B1 isoform X1 [K11248]
* Amph (126866590): amphiphysin isoform X1 [K12562]
* lqf (126868929): epsin-2 isoform X1 [K12471]
* Eps-15 (126875165): epidermal growth factor receptor substrate 15-like 1 isoform X1 [K12472]
* Nedd4 (126869487): E3 ubiquitin-protein ligase NEDD4 isoform X1 [K10591; EC 2.3.2.26]
* 126867251: TNF receptor-associated factor 6-like [K03175; EC 2.3.2.27]
* elgi (126865772): E3 ubiquitin-protein ligase NRDP1 isoform X1 [K11981; EC 2.3.2.27]
* Smurf (126863967): E3 ubiquitin-protein ligase SMURF1 isoform X1 [K04678; EC 2.3.2.26]
* Su(dx) (126866885): E3 ubiquitin-protein ligase Su(dx) [K05633; EC 2.3.2.26]
* 126864390: low density lipoprotein receptor adapter protein 1-like isoform X1 [K12474]
* Dab (126865648): protein disabled isoform X1 [K12475]
* Gprk1 (126865553): G protein-coupled receptor kinase 1 isoform X1 [K00910; EC 2.7.11.15]
* Gprk2 (126870476): G protein-coupled receptor kinase 2 [K08291; EC 2.7.11.16]
* 126865271: phosrestin-2-like isoform X1 [K04439]
* krz (126865629): beta-arrestin-1 isoform X1 [K04439]
* 126867530: actin nucleation-promoting factor WASL-like [K23612]
* Arp2 (126869455): actin-related protein 2 isoform X1 [K17260]
* Arp3 (126866183): actin-related protein 3 [K18584]
* Arpc1 (126869571): actin-related protein 2/3 complex subunit 1A-A isoform X1 [K05757]
* Arpc2 (126866973): probable actin-related protein 2/3 complex subunit 2 [K05758]
* Arpc3A (126867824): actin-related protein 2/3 complex subunit 3-like isoform X1 [K05756]
* Arpc4 (126864102): actin-related protein 2/3 complex subunit 4 isoform X1 [K05755]
* Arpc5 (126865122): actin-related protein 2/3 complex subunit 5-C [K05754]
* Hsc70-4 (126865731): heat shock 70 kDa protein cognate 4 [K03283]
* 126867307: heat shock 70 kDa protein cognate 4-like isoform X1 [K03283]
* SWIP (126874169): WASH complex subunit 4 [K18465]
* Strump (126866641): WASH complex subunit 5 [K18464]
* nclb (126870825): WASH complex subunit 2 isoform X1 [K18462]
* 126865518: WASH complex subunit 1-like [K18461]
* CCDC53 (126867563): WASH complex subunit 3 [K18463]
* cpa (126872014): F-actin-capping protein subunit alpha [K10364]
* cpb (126871645): F-actin-capping protein subunit beta isoform X1 [K10365]
* Vps29 (126864497): vacuolar protein sorting-associated protein 29 [K18467]
* Vps26 (126868513): vacuolar protein sorting-associated protein 26B-like [K18466]
* Vps35 (126868061): vacuolar protein sorting-associated protein 35 isoform X1 [K18468]
* Snx3 (126865121): sorting nexin-12 [K17918]
* 126873649: ubiquitin carboxyl-terminal hydrolase 8-like isoform X1 [K11839; EC 3.4.19.12]
* 126869928: STAM-binding protein [K11866; EC 3.4.19.12]
* Rab7 (126865661): ras-related protein Rab-7a [K07897; EC 3.6.5.2]
* Hrs (126873285): hepatocyte growth factor-regulated tyrosine kinase substrate isoform X1 [K12182]
* Stam (126864022): signal transducing adapter molecule 1 [K04705]
* TSG101 (126865260): tumor susceptibility gene 101 protein [K12183]
* Mvb12 (126864679): multivesicular body subunit 12A [K12186]
* Vps28 (126867820): vacuolar protein sorting-associated protein 28 homolog isoform X1 [K12184]
* Vps37B (126865534): vacuolar protein sorting-associated protein 37B-like [K12185]
* Vsp37A (126874187): vacuolar protein sorting-associated protein 37A-like isoform X1 [K12185]
* lsn (126868858): vacuolar-sorting protein SNF8 [K12188]
* Vps36 (126868500): vacuolar protein-sorting-associated protein 36 isoform X1 [K12190]
* Vps25 (126872018): vacuolar protein-sorting-associated protein 25 [K12189]
* Vps20 (126868427): charged multivesicular body protein 6 [K12195]
* shrb (126873027): charged multivesicular body protein 4b [K12194]
* Vps24 (126870000): charged multivesicular body protein 3 [K12193]
* Vps2 (126870885): charged multivesicular body protein 2a [K12191]
* 126876097: charged multivesicular body protein 7 isoform X1 [K15053]
* Vps4 (126866182): vacuolar protein sorting-associated protein 4 [K12196]
* Vta1 (126864840): vacuolar protein sorting-associated protein VTA1 homolog [K12199]
* Chmp1 (126871656): charged multivesicular body protein 1b [K12197]
* Vps60 (126874008): charged multivesicular body protein 5 [K12198]
* Ist1 (126871654): IST1 homolog isoform X1 [K19476]
* ALiX (126867291): programmed cell death 6-interacting protein [K12200]
* 126868207: maspardin-like [K19367]
* Lerp (126867742): cation-independent mannose-6-phosphate receptor isoform X1 [K06564]
* Snx6 (126869741): sorting nexin-6 isoform X1 [K17920]
* Src64B (126867178): tyrosine-protein kinase Src64B isoform X1 [K05704; EC 2.7.10.2]
* Rho1 (126869617): ras-like GTP-binding protein Rho1 isoform X1 [K04513]
* 126864193: caveolin-2-like isoform X1 [K12959]
* Rab5 (126865705): ras-related protein Rab-5C [K07888]
* Rbpn-5 (126863480): rab GTPase-binding effector protein 1-like isoform X1 [K12480]
* Rbsn-5 (126873950): rabenosyn-5 [K12481]
* 126865995: RUN and FYVE domain-containing protein 2 isoform X1 [K12482]
* Past1 (126871627): EH domain-containing protein 3 isoform X1 [K12483]
* Vps45 (126870681): vacuolar protein sorting-associated protein 45 [K12479]
* 126873917: sorting nexin-4-like [K17919]
* Rab10 (126866275): ras-related protein Rab-10 [K07903]
* Rab8 (126874210): ras-related protein Rab-8A-like [K07901]
* Rab35 (126865022): ras-related protein Rab-35 isoform X1 [K07876]
* Rab11 (126874547): ras-related protein Rab-11A [K07904]
* Rip11 (126868663): rab11 family-interacting protein 2 [K12484]
* Khc (126863607): kinesin heavy chain isoform X1 [K10396; EC 5.6.1.3]
* nuf (126863923): rab11 family-interacting protein 4A isoform X1 [K12485]
* 126872435: partitioning defective 3 homolog [K04237]
* par-6 (126878307): partitioning defective protein 6 [K06093]
* aPKC (126863924): atypical protein kinase C isoform X1 [K06069; EC 2.7.11.13]
* 126869697: cdc42 homolog [K04393]
* 126871992: cdc42 homolog [K04393]
* 126867610: stromal membrane-associated protein 1 [K12486]
* Git (126872096): ARF GTPase-activating protein GIT2 isoform X1 [K12487]
* Asap (126866724): arfGAP with SH3 domain, ANK repeat and PH domain-containing protein isoform X1 [K12488]
* CenB1A (126872360): arf-GAP with coiled-coil, ANK repeat and PH domain-containing protein 2 [K12489]
* CenG1A (126867606): centaurin-gamma-1A isoform X1 [K12491]
* ArfGAP1 (126866154): ADP-ribosylation factor GTPase-activating protein 1 isoform X1 [K12492]
* ArfGAP3 (126877318): ADP-ribosylation factor GTPase-activating protein 2 isoform X1 [K12493]
* Efa6 (126869905): PH and SEC7 domain-containing protein isoform X1 [K12494]
* siz (126873776): IQ motif and SEC7 domain-containing protein 2-like isoform X1 [K12495]
* step (126865230): cytohesin-1 isoform X1 [K18441]
* Sec71 (126874703): brefeldin A-inhibited guanine nucleotide-exchange protein 1 [K18442]
* garz (126873200): Golgi-specific brefeldin A-resistance guanine nucleotide exchange factor 1 [K18443]
* Arf79F (126878112): ADP-ribosylation factor 1 [K07937]
* Arf102F (126864210): ADP-ribosylation factor 2 [K07939]
